Purine synthesis in Bacteroides neonati MS4
Subsystem of AGORA2 Bacteroides neonati MS4, a genome-scale metabolic model of Bacteroides neonati MS4, version 2.01. It holds 12 reactions and 11 genes.

- N6-(1,2-Dicarboxyethyl)-AMP <=> AMP + Fumarate in the cytosol. adenylsuccinate lyase (EC 4.3.2.2), encoded by TY03_RS19820.
- (S)-2-[5-Amino-1-(5-phospho-D-ribosyl)imidazole-4-carboxamido]succinate <=> 5-Amino-1-(5-Phospho-D-ribosyl)imidazole-4-carboxamide + Fumarate in the cytosol. adenylosuccinate lyase (EC 4.3.2.2), encoded by TY03_RS19820.
- 10-Formyltetrahydrofolate + 5-Amino-1-(5-Phospho-D-ribosyl)imidazole-4-carboxamide <=> 5-Formamido-1-(5-phospho-D-ribosyl)imidazole-4-carboxamide + 5,6,7,8-Tetrahydrofolate in the cytosol. Phosphoribosylaminoimidazolecarboxamide Formyltransferase (EC 2.1.2.3), encoded by TY03_RS20795 and TY03_RS20795.
- H2O + IMP <=> 5-Formamido-1-(5-phospho-D-ribosyl)imidazole-4-carboxamide in the cytosol. IMP Cyclohydrolase (EC 2.1.2.3, 3.5.4.10), encoded by TY03_RS20795 and TY03_RS20795.
- L-glutamine + H2O + 5-Phospho-alpha-D-ribose 1-diphosphate => L-glutamate + Diphosphate + 5-Phospho-beta-D-ribosylamine in the cytosol. Glutamine Phosphoribosyldiphosphate Amidotransferase (EC 2.4.2.14), encoded by TY03_RS05640 or TY03_RS10910.
- ATP + Glycine + 5-Phospho-beta-D-ribosylamine => ADP + N1-(5-Phospho-D-ribosyl)glycinamide + H+ + phosphate in the cytosol. phosphoribosylglycinamide synthetase (EC 6.3.4.13), encoded by TY03_RS00240.
- 10-Formyltetrahydrofolate + N1-(5-Phospho-D-ribosyl)glycinamide => N2-Formyl-N1-(5-phospho-D-ribosyl)glycinamide + H+ + 5,6,7,8-Tetrahydrofolate in the cytosol. phosphoribosylglycinamide formyltransferase, irreversible (EC 2.1.2.2), encoded by TY03_RS02760.
- ATP + N2-Formyl-N1-(5-phospho-D-ribosyl)glycinamide + L-glutamine + H2O => ADP + 2-(Formamido)-N1-(5-phospho-D-ribosyl)acetamidine + L-glutamate + H+ + phosphate in the cytosol. Phosphoribosylformylglycinamidine Synthase (EC 6.3.5.3), encoded by unknown gene and TY03_RS19095 and TY03_RS19095.
- ATP + 2-(Formamido)-N1-(5-phospho-D-ribosyl)acetamidine => ADP + 5-amino-1-(5-phospho-D-ribosyl)imidazole + 2 H+ + phosphate in the cytosol. phosphoribosylaminoimidazole synthase (EC 6.3.3.1), encoded by TY03_RS07155.
- 5-amino-1-(5-phospho-D-ribosyl)imidazole + ATP + Bicarbonate => 5-amino-1-(5-phospho-D-ribosyl)imidazole-4-carboxylate + ADP + H+ + phosphate in the cytosol. Phosphoribosylaminoimidazole carboxylase (EC 4.1.1.21), encoded by TY03_RS01355 and unknown gene.
- 5-amino-1-(5-phospho-D-ribosyl)imidazole-4-carboxylate + L-aspartate + ATP => (S)-2-[5-Amino-1-(5-phospho-D-ribosyl)imidazole-4-carboxamido]succinate + ADP + H+ + phosphate in the cytosol. phosphoribosylaminoimidazolesuccinocarboxamide synthase (EC 6.3.2.6), encoded by TY03_RS07120.
- ATP + Formate + N1-(5-Phospho-D-ribosyl)glycinamide => ADP + N2-Formyl-N1-(5-phospho-D-ribosyl)glycinamide + H+ + phosphate in the cytosol. GAR transformylase-T (EC 2.1.2.-), encoded by TY03_RS12190.